One subsystem of EMBL GEMs Wenxinia marina DSM 24838, a genome-scale metabolic model of Wenxinia marina DSM 24838: 6 reactions and 5 genes.
The model file names no subsystems; reactions are grouped by the subsystem or pathway that their identifiers have in BiGG, VMH, KEGG or MetaCyc, so a group may be only a fragment of its pathway.

1. 3  nucleotidase  3  AMP, EC 3.1.3.6
   H2O + 3'-AMP => Adenosine + Phosphate  (cytosol)
   Genes: WP_018301583.1

2. 3  nucleotidase  3  UMP, EC 3.1.3.6
   H2O + 3'-UMP => Phosphate + Uridine  (cytosol)
   Genes: WP_018301583.1

3. 3  nucleotidase  3  cMP, EC 3.1.3.6
   H2O + 3'-cmp => Cytidine + Phosphate  (cytosol)
   Genes: WP_018301583.1

4. 3  nucleotidase  guanosine 3  phosphate, EC 3.1.3.6
   H2O + 3'-GMP => Guanosine + Phosphate  (cytosol)
   Genes: WP_018301583.1

5. Phosphoribosylformylglycinamidine synthase, EC 6.3.5.3
   ATP + N2-Formyl-N1-(5-phospho-D-ribosyl)glycinamide + L-Glutamine + H2O => ADP + 2-(Formamido)-N1-(5-phospho-D-ribosyl)acetamidine + L-Glutamate + 2 H+ + Phosphate  (cytosol)
   Genes: WP_018301426.1 and WP_018301578.1 and WP_026198483.1

6. Uricase, EC 1.7.3.3
   2 H2O + O2 + Urate => Allantoin + CO2 + Hydrogen peroxide  (cytosol)
   Genes: WP_018302742.1

Subsystem: Nucleotides and nucleic acids